# Protein export - Yersinia enterocolitica FORC_002
KEGG pathway yef03060
Organism: Yersinia enterocolitica FORC_002 (Prokaryotes > Bacteria > Enterobacteria > Yersinia)
Projected from a reference pathway through KEGG orthologs, so not all of it need apply to this organism.
Class: Genetic Information Processing > Folding, sorting and degradation

[Genes]
* FORC2_0290: preprotein translocase subunit SecY [K03076]
* FORC2_3825: preprotein translocase subunit SecE [K03073]
* FORC2_3655: preprotein translocase subunit SecG [K03075]
* FORC2_3124: preprotein translocase subunit SecD [K03072]
* FORC2_3123: preprotein translocase subunit SecF [K03074]
* FORC2_3125: preprotein translocase subunit YajC [K03210]
* FORC2_4128: membrane protein insertase [K03217]
* FORC2_3416: preprotein translocase subunit SecA [K03070; EC 7.4.2.8]
* FORC2_4018: preprotein translocase subunit SecB [K03071]
* FORC2_3417: Secretion monitor [K13301]
* FORC2_3230: signal recognition particle [K03106; EC 3.6.5.4]
* FORC2_3878: cell division protein FtsY [K03110]
* FORC2_3844: preprotein translocase subunit TatA [K03116]
* FORC2_3843: preprotein translocase subunit TatB [K03117]
* FORC2_3842: twin-arginine protein translocation system subunit TatC [K03118]
* FORC2_2994: preprotein translocase subunit TatA [K03425]
* FORC2_1032: signal peptidase I [K03100; EC 3.4.21.89]
* FORC2_3479: lipoprotein signal peptidase [K03101; EC 3.4.23.36]
